Protein sumoylation in Aphanomyces astaci

Class: Protein modification. Proteins placed by automatic annotation (unreviewed entries).

Other members. Genes: B5M09_009965 (A0A3R7Y3S1)
